Tetrahydrofolate biosynthesis in Nostocoides australiense Ben110

Class: Cofactor biosynthesis. Proteins placed by automatic annotation (unreviewed entries).

Sub-pathway: 2-amino-4-hydroxy-6-hydroxymethyl-7,8-dihydropteridine diphosphate from 7,8-dihydroneopterin triphosphate
Step 4 of 4: 2-amino-4-hydroxy-6-hydroxymethyldihydropteridine diphosphokinase (EC 2.7.6.3); dihydroneopterin aldolase (EC 4.1.2.25). Genes: BN11_2450006 (W6JX63)
  6-hydroxymethyl-7,8-dihydropterin + ATP = (7,8-dihydropterin-6-yl)methyl diphosphate + AMP + H(+) [RHEA:11412]
  7,8-dihydroneopterin = 6-hydroxymethyl-7,8-dihydropterin + glycolaldehyde [RHEA:10540]

Sub-pathway: 5,6,7,8-tetrahydrofolate from 7,8-dihydrofolate
Step 1 of 1: dihydrofolate reductase (EC 1.5.1.3). Genes: dfrA (BN11_1740025, W6JUE9)
  (6S)-5,6,7,8-tetrahydrofolate + NADP(+) = 7,8-dihydrofolate + NADPH + H(+) [RHEA:15009]

Not placed at a step:
Other members. Genes: folP (BN11_700004, W6K1U3)
